Organism: Cardamine hirsuta
Source: MapMan bin assignment (PLAZA 5.0)

Genes assigned to this bin (1):
- CARHR050470

MapMan bin: Lipid metabolism > lipid degradation > phospholipase activities > phospholipase A2 activities > phospholipase A2 (pPLA2-I)
Identifier: 5.7.2.2.2
Parent bin: Lipid metabolism > lipid degradation > phospholipase activities > phospholipase A2 activities
